DUMP biosynthesis in Aminipila luticellarii

Class: Pyrimidine metabolism. Proteins placed by automatic annotation (unreviewed entries).

Sub-pathway: dUMP from dCTP
Step 1 of 1: dCTP deaminase (dUMP-forming) (EC 3.5.4.30). Genes: dcd (EQM06_02425, A0A410PYY0)
  dCTP + 2 H2O = dUMP + NH4(+) + diphosphate [RHEA:19205]
